Glycine cleavage in Herbiconiux SALV-R1

Genome GCF_013113715.1 (Actinomycetota); 5 of 5 orthologous groups present.

- GcvP1, Glycine cleavage system protein P (pyridoxal-binding), N-terminal domain (COG0403; EC 1.4.4.2): HL652_RS10130 (WP_171705209.1, 959 aa)
- GcvP2, Glycine cleavage system protein P (pyridoxal-binding), C-terminal domain (COG1003; EC 1.4.4.2): HL652_RS10130 (WP_171705209.1, 959 aa)
- GcvT, Glycine cleavage system protein T (aminomethyltransferase) (COG0404; EC 2.1.2.10): HL652_RS10140 (WP_171705211.1, 390 aa)
- GcvH, Glycine cleavage system protein H (lipoate-binding) (COG0509): HL652_RS10135 (WP_171705210.1, 123 aa)
- Lpd, Dihydrolipoyl dehydrogenase (COG1249; EC 1.8.1.4): HL652_RS08495 (WP_171704934.1, 457 aa), HL652_RS09195 (WP_171705054.1, 482 aa), HL652_RS13085 (WP_171705729.1, 479 aa)
